Oxidoreductases: acting on NADH or NADPH (EC 1.6) in the metabolic network seed_Seed224324_1 of Aquifex aeolicus (strain VF5)

- quinone reductase (rxn08976): NADH + H(+) + 2-demethylmenaquinone-8 => NAD(+) + 2-demethylmenaquinol-8 [cytoplasm]. Genes: peg.285 or peg.603. EC 1.6.5.2
- NADH dehydrogenase (menaquinone-8 & 0 protons) (rxn08971): NADH + menaquinone-8 + H(+) => NAD(+) + menaquinol-8 [cytoplasm]. Genes: peg.285 or peg.603. EC 1.6.5.3
- dihydronicotinamide adenine dinucleotide-coenzyme Q reductase (rxn08975): NADH + ubiquinone-8 + H(+) => ubiquinol-8 + NAD(+) [cytoplasm]. Genes: peg.285 or peg.603. EC 1.6.5.9
